Pathway: Selenocompound metabolism - Corynebacterium anserum
KEGG pathway cans00450
Organism: Corynebacterium anserum (Prokaryotes > Bacteria > Actinomycetota > Corynebacterium)
Projected from a reference pathway through KEGG orthologs, so not all of it need apply to this organism.
Class: Metabolism > Metabolism of other amino acids

Reactions
  L-Selenocysteine => L-Alanine + Hydrogen selenide. L-Selenocysteine + Reduced acceptor <=> Hydrogen selenide + L-Alanine + Acceptor (R03599, EC 4.4.1.16). Catalysed by cysteine desulfurase / selenocysteine lyase: sufS (GP473_04460).
  Selenate => Adenylyl selenate. ATP + Selenate <=> Diphosphate + Adenylyl selenate (R04929, EC 2.7.7.4). Catalysed by sulfate adenylyltransferase subunit 1: GP473_01220; sulfate adenylyltransferase subunit 2: cysD (GP473_01215).
  L-Selenocysteine => L-Selenocystathionine. O-Phosphorylhomoserine + L-Selenocysteine <=> L-Selenocystathionine + Orthophosphate (R04944, EC 2.5.1.48). Catalysed by cystathionine gamma-synthase: GP473_00270.
  L-Selenocystathionine => Selenohomocysteine. L-Selenocystathionine + H2O <=> Selenohomocysteine + Ammonia + Pyruvate (R04941, EC 4.4.1.13). Catalysed by cysteine-S-conjugate beta-lyase: GP473_02875.
  Selenohomocysteine => L-Selenomethionine. Selenohomocysteine + 5-Methyltetrahydropteroyltri-L-glutamate <=> L-Selenomethionine + Tetrahydropteroyltri-L-glutamate (R09365, EC 2.1.1.13, 2.1.1.14). Catalysed by 5-methyltetrahydrofolate--homocysteine methyltransferase: metH (GP473_04320); 5-methyltetrahydropteroyltriglutamate--homocysteine methyltransferase: metE (GP473_01150).
  L-Selenomethionine => Selenomethionyl-tRNA(Met). ATP + L-Selenomethionine + tRNA(Met) <=> AMP + Diphosphate + Selenomethionyl-tRNA(Met) (R04773, EC 6.1.1.10). Catalysed by methionyl-tRNA synthetase: GP473_06770.
  L-Selenocysteine => L-Selenocystathionine. O-Succinyl-L-homoserine + L-Selenocysteine <=> L-Selenocystathionine + Succinate (R04946, EC 2.5.1.48). Catalysed by cystathionine gamma-synthase: GP473_00270.
  Selenite => Hydrogen selenide. Hydrogen selenide + 3 NADP+ + 3 H2O <=> Selenite + 3 NADPH + 5 H+ (R03596, EC 1.8.1.9). Catalysed by thioredoxin reductase (NADPH): trxB (GP473_09275).
  Methylselenic acid => Methaneselenol. 2 NADPH + 2 H+ + Methylselenic acid <=> 2 NADP+ + 2 H2O + Methaneselenol (R09372, EC 1.8.1.9). Catalysed by thioredoxin reductase (NADPH): trxB.
